A KEGG organism pathway
Organism: Leucobacter viscericola (Prokaryotes > Bacteria > Actinomycetota > Leucobacter)
Derived from the reference map by orthology, which does not show that the pathway is active here.

## Reactions
* Chloroacetaldehyde => Chloroacetic acid. Chloroacetaldehyde + NAD+ + H2O <=> Chloroacetic acid + NADH + H+ (R05286, EC 1.2.1.3). Catalysed by aldehyde dehydrogenase (NAD+): G7068_13040.
* trans-3-Chloro-2-propene-1-ol => trans-3-Chloroallyl aldehyde. trans-3-Chloro-2-propene-1-ol + NAD+ <=> trans-3-Chloroallyl aldehyde + NADH + H+ (R05233, EC 1.1.1.1). Catalysed by S-(hydroxymethyl)glutathione dehydrogenase / alcohol dehydrogenase: G7068_01520, G7068_05515; alcohol dehydrogenase, propanol-preferring: G7068_06420, adhP (G7068_15165).
* trans-3-Chloroallyl aldehyde => trans-3-Chloroacrylic acid. trans-3-Chloroallyl aldehyde + H2O <=> trans-3-Chloroacrylic acid + 2 H+ (R05237, EC 1.2.1.3). Catalysed by aldehyde dehydrogenase (NAD+): G7068_13040.
* cis-3-Chloro-2-propene-1-ol => cis-3-Chloroallyl aldehyde. cis-3-Chloro-2-propene-1-ol + NAD+ <=> cis-3-Chloroallyl aldehyde + NADH + H+ (R05234, EC 1.1.1.1). Catalysed by S-(hydroxymethyl)glutathione dehydrogenase / alcohol dehydrogenase: G7068_01520, G7068_05515; alcohol dehydrogenase, propanol-preferring: G7068_06420, adhP.
* cis-3-Chloroallyl aldehyde => cis-3-Chloroacrylic acid. cis-3-Chloroallyl aldehyde + H2O <=> cis-3-Chloroacrylic acid + 2 H+ (R05238, EC 1.2.1.3). Catalysed by aldehyde dehydrogenase (NAD+): G7068_13040.

Name of this pathway: Chloroalkane and chloroalkene degradation - Leucobacter viscericola
KEGG pathway lvi00625
Class: Metabolism > Xenobiotics biodegradation and metabolism
